A KEGG organism pathway
Organism: Andreesenella formicacetica (Prokaryotes > Bacteria > Clostridia > Andreesenella)
Projected from a reference pathway through KEGG orthologs, so not all of it need apply to this organism.

[Interactions and regulation (reference wiring, genes placed by orthology)]
Orthophosphate is linked to BJL90_17095 [phoR] (relation type not given).
BJL90_17095 [phoR] activates BJL90_12320 [phoB1]/BJL90_17100 [phoB1] by phosphorylation.
BJL90_12320 [phoB1]/BJL90_17100 [phoB1] induces expression of BJL90_09485 [ALP].
BJL90_09640 [cssS] activates BJL90_09635 [cssR] by phosphorylation.
BJL90_09635 [cssR] induces expression of BJL90_02290 [degP].
BJL90_20610 [liaR] induces expression of BJL90_20610 [liaR].
BJL90_05110 [vicK] activates BJL90_05115 [vicR] by phosphorylation.
BJL90_19735 [rpoN] induces expression of BJL90_15010 [pilA].
BJL90_19925 [braS] activates BJL90_19930 [braR] by phosphorylation.
BJL90_19930 [braR] induces expression of BJL90_19920 [bceA] and BJL90_19915 [bceB].
The complex of BJL90_02665 [cheA]/BJL90_16445 [cheA] + BJL90_02435 [mcp] group (BJL90_02435 [mcp], BJL90_02655 [mcp], BJL90_02695 [mcp], BJL90_04330 [mcp], BJL90_04405 [mcp], BJL90_07575 [mcp], BJL90_07840 [mcp], BJL90_08370 [mcp], BJL90_10220 [mcp], BJL90_10575 [mcp], BJL90_11855 [mcp], BJL90_12190 [mcp], BJL90_12505 [mcp], BJL90_16975 [mcp], BJL90_18190 [mcp], BJL90_18555 [mcp], BJL90_20060 [mcp], BJL90_20210 [mcp], BJL90_21000 [mcp]) + BJL90_02660 [cheW] group (BJL90_02660 [cheW], BJL90_08390 [cheW], BJL90_16440 [cheW], BJL90_20995 [cheW]) activates BJL90_02635 [cheY]/BJL90_16500 [cheY], BJL90_02645 [cheB]/BJL90_16450 [cheB] and BJL90_20205 [cheV] by phosphorylation.
BJL90_02645 [cheB]/BJL90_16450 [cheB] inhibits BJL90_02435 [mcp] group by demethylation.
BJL90_02255 [cheR]/BJL90_02650 [cheR]/BJL90_16115 [cheR] activates BJL90_02435 [mcp] group by methylation.
BJL90_12365 [vanSB]/BJL90_20415 [vanSC] activates BJL90_20420 [vanRC] by phosphorylation.
BJL90_20420 [vanRC] induces expression of BJL90_20400 [vanT], vanB and BJL90_20405 [vanXY].
BJL90_09540 [arlS] activates BJL90_09535 [arlR] by phosphorylation.
BJL90_02805 [lytS]/BJL90_09930 [lytS] activates BJL90_02810 [lytT]/BJL90_07330 [lytT]/BJL90_09935 [lytT] by phosphorylation.
BJL90_08620 [agrC]/BJL90_08625 [agrC] activates BJL90_08615 [agrA] by phosphorylation.
L-Glutamine is linked to BJL90_02520 [glnK] (relation type not given).
BJL90_02520 [glnK] activates BJL90_02525 [glnL] by phosphorylation.
BJL90_00875 [yesM] group (BJL90_00875 [yesM], BJL90_09265 [yesM], BJL90_14950 [yesM], BJL90_18545 [yesM]) activates BJL90_00870 [yesN] group (BJL90_00870 [yesN], BJL90_09270 [yesN], BJL90_11275 [yesN], BJL90_18540 [yesN]) by phosphorylation.
BJL90_06875 [flgM] inhibits BJL90_16425 [fliA].

[Genes]
BJL90_00295: C4-dicarboxylate ABC transporter permease [K11689]
BJL90_00300: C4-dicarboxylate ABC transporter substrate-binding protein [K11688]
BJL90_00870: hypothetical protein [K07720]
BJL90_00875: hypothetical protein [K07718; EC 2.7.13.3]
BJL90_02255: chemotaxis protein CheR [K00575; EC 2.1.1.80]
BJL90_02280: hypothetical protein [K11692]
BJL90_02290: 2-alkenal reductase [K04771; EC 3.4.21.107]
BJL90_02435: hypothetical protein [K03406]
BJL90_02520: hypothetical protein [K07717; EC 2.7.13.3]
BJL90_02525: response regulator receiver protein [K07719]
BJL90_02535: triphosphoribosyl-dephospho-CoA synthase CitG [K05966; EC 2.4.2.52]
BJL90_02540: holo-ACP synthase CitX [K05964; EC 2.7.7.61]
BJL90_02545: [citrate (pro-3S)-lyase] ligase [K01910; EC 6.2.1.22]
BJL90_02550: citrate lyase subunit alpha [K01643; EC 2.8.3.10]
BJL90_02555: CoA ester lyase [K01644; EC 4.1.3.34]
BJL90_02560: citrate lyase acyl carrier protein [K01646]
BJL90_02635: response regulator [K03413]
BJL90_02645: chemotaxis response regulator protein-glutamate methylesterase [K03412; EC 3.1.1.61, 3.5.1.44]
BJL90_02650: chemotaxis protein CheR [K00575; EC 2.1.1.80]
BJL90_02655: methyl-accepting chemotaxis protein [K03406]
BJL90_02660: chemotaxis protein CheW [K03408]
BJL90_02665: chemotaxis protein CheA [K03407; EC 2.7.13.3]
BJL90_02695: methyl-accepting chemotaxis protein [K03406]
BJL90_02755: C4-dicarboxylate ABC transporter permease [K11690]
BJL90_02760: hypothetical protein [K11689]
BJL90_02765: C4-dicarboxylate ABC transporter substrate-binding protein [K11688]
BJL90_02805: histidine kinase [K07704; EC 2.7.13.3]
BJL90_02810: hypothetical protein [K07705]
BJL90_04325: phosphate ABC transporter phosphate-binding protein [K02040]
BJL90_04330: methyl-accepting chemotaxis protein [K03406]
BJL90_04405: hypothetical protein [K03406]
BJL90_04745: C4-dicarboxylate ABC transporter [K11688]
BJL90_04755: C4-dicarboxylate ABC transporter permease [K11690]
BJL90_04760: hypothetical protein [K11689]
BJL90_04805: MFS transporter [K08177]
BJL90_05110: PAS domain-containing sensor histidine kinase [K07652; EC 2.7.13.3]
BJL90_05115: DNA-binding response regulator [K07668]
BJL90_05560: chromosomal replication initiation protein DnaA [K02313]
BJL90_06515: UDP-N-acetylglucosamine 2-epimerase [K01791; EC 5.1.3.14]
BJL90_06875: flagellar biosynthesis anti-sigma factor FlgM [K02398]
BJL90_06900: carbon storage regulator [K03563]
BJL90_06905: flagellin [K02406]
BJL90_07080: hypothetical protein [K02556]
BJL90_07235: hypothetical protein [K02406]
BJL90_07330: hypothetical protein [K07705]
BJL90_07575: hypothetical protein [K03406]
BJL90_07840: hypothetical protein [K03406]
BJL90_07975: Ni/Fe hydrogenase [K06282; EC 1.12.99.6]
BJL90_07980: Ni/Fe hydrogenase [K06281; EC 1.12.99.6]
BJL90_08370: hypothetical protein [K03406]
BJL90_08390: chemotaxis protein CheW [K03408]
BJL90_08615: hypothetical protein [K07707]
BJL90_08620: hypothetical protein [K07706; EC 2.7.13.3]
BJL90_08625: hypothetical protein [K07706; EC 2.7.13.3]
BJL90_08630: hypothetical protein [K07813]
BJL90_08740: cAMP-binding protein [K10914]
BJL90_09195: P-II family nitrogen regulator [K04751]
BJL90_09265: hypothetical protein [K07718; EC 2.7.13.3]
BJL90_09270: hypothetical protein [K07720]
BJL90_09275: TRAP-type transport system periplasmic protein [K11688]
BJL90_09280: TRAP-type transport system small permease protein [K11689]
BJL90_09285: TRAP-type transport system large permease protein [K11690]
BJL90_09355: C4-dicarboxylate ABC transporter substrate-binding protein [K11688]
BJL90_09360: hypothetical protein [K11689]
BJL90_09365: C4-dicarboxylate ABC transporter permease [K11690]
BJL90_09390: ABC transporter substrate-binding protein [K11688]
BJL90_09395: hypothetical protein [K11689]
BJL90_09400: L-dehydroascorbate transporter large permease subunit [K11690, K21393]
BJL90_09425: glutamine synthetase [K01915; EC 6.3.1.2]
BJL90_09485: alkaline phosphatase [K01077; EC 3.1.3.1]
BJL90_09535: DNA-binding response regulator [K18941]
BJL90_09540: hypothetical protein [K18940; EC 2.7.13.3]
BJL90_09635: DNA-binding response regulator [K07770]
BJL90_09640: two-component sensor histidine kinase [K07650; EC 2.7.13.3]
BJL90_09930: histidine kinase [K07704; EC 2.7.13.3]
BJL90_09935: two-component system, LytTR family, response regulator LytT [K07705]
BJL90_10165: type I glutamate--ammonia ligase [K01915; EC 6.3.1.2]
BJL90_10220: hypothetical protein [K03406]
BJL90_10575: hypothetical protein [K03406]
BJL90_11275: DNA-binding response regulator [K07720]
BJL90_11855: hypothetical protein [K03406]
BJL90_11910: two-component sensor histidine kinase [K14982; EC 2.7.13.3]
BJL90_11940: NAD-dependent malic enzyme [K00027; EC 1.1.1.38]
BJL90_12190: hypothetical protein [K03406]
BJL90_12320: DNA-binding response regulator [K07658]
BJL90_12365: hypothetical protein [K18345; EC 2.7.13.3]
BJL90_12505: histidine kinase [K03406]
BJL90_12715: histidine kinase [K07777; EC 2.7.13.3]
BJL90_14950: hypothetical protein [K07718; EC 2.7.13.3]
BJL90_15010: hypothetical protein [K02650]
BJL90_15210: sporulation transcription factor Spo0A [K07699]
BJL90_15555: DNA-binding response regulator [K07775]
BJL90_16115: chemotaxis protein CheR [K00575; EC 2.1.1.80]
BJL90_16425: RNA polymerase subunit sigma [K02405]
BJL90_16440: chemotaxis protein CheW [K03408]
BJL90_16445: chemotaxis protein CheA [K03407; EC 2.7.13.3]
BJL90_16450: chemotaxis response regulator protein-glutamate methylesterase [K03412; EC 3.1.1.61, 3.5.1.44]
BJL90_16500: two-component system response regulator [K03413]
BJL90_16525: motility protein A [K02556]
BJL90_16975: methyl-accepting chemotaxis protein [K03406]
BJL90_17095: PAS domain-containing sensor histidine kinase [K07636; EC 2.7.13.3]
BJL90_17100: DNA-binding response regulator [K07658]
BJL90_18190: hypothetical protein [K03406]
BJL90_18200: type I glutamate--ammonia ligase [K01915; EC 6.3.1.2]
BJL90_18360: TRAP-type transport system large permease protein [K11690]
BJL90_18365: TRAP-type transport system small permease protein [K11689]
BJL90_18370: TRAP-type transport system periplasmic protein [K11688]
BJL90_18540: hypothetical protein [K07720]
BJL90_18545: hypothetical protein [K07718; EC 2.7.13.3]
BJL90_18555: chemotaxis protein [K03406]
BJL90_19040: citrate:sodium symporter [K11616]
BJL90_19735: RNA polymerase sigma-54 factor [K03092]
BJL90_19915: hypothetical protein [K11632]
BJL90_19920: bacitracin ABC transporter ATP-binding protein [K11631]
BJL90_19925: histidine kinase [K19081; EC 2.7.13.3]
BJL90_19930: DNA-binding response regulator [K19082]
BJL90_20050: hypothetical protein [K11383; EC 2.7.13.3]
BJL90_20060: hypothetical protein [K03406]
BJL90_20140: C4-dicarboxylate ABC transporter [K11690, K21393]
BJL90_20145: hypothetical protein [K11689]
BJL90_20150: TRAP-type transport system periplasmic protein [K11688]
BJL90_20205: chemotaxis protein [K03415]
BJL90_20210: hypothetical protein [K03406]
BJL90_20400: alanine racemase [K18348; EC 5.1.1.18, 5.1.1.1]
BJL90_20405: peptidase M15 [K18866; EC 3.4.13.22, 3.4.17.14]
vanB (BJL90_20410): D-alanine--(R)-lactate ligase [K18856; EC 6.3.2.35]
BJL90_20415: hypothetical protein [K18350; EC 2.7.13.3]
BJL90_20420: hypothetical protein [K18349]
BJL90_20460: two-component sensor histidine kinase [K14982; EC 2.7.13.3]
BJL90_20530: hypothetical protein [K09696]
BJL90_20535: hypothetical protein [K09696]
BJL90_20540: sodium ABC transporter ATP-binding protein [K09697; EC 7.2.2.4]
BJL90_20610: DNA-binding response regulator [K11618]
BJL90_20650: acetyl-CoA acetyltransferase [K00626; EC 2.3.1.9]
BJL90_20930: NAD-dependent malic enzyme [K00027; EC 1.1.1.38]
BJL90_20995: hypothetical protein [K03408]
BJL90_21000: hypothetical protein [K03406]

[Compounds on the reference map, across all species]
Oxygen; Orthophosphate; Pyruvate; L-Glutamate; D-Glucose; Manganese; Oxaloacetate; Zinc cation; Succinate; L-Aspartate; L-Glutamine; Copper; Nitrite; D-Glucose 6-phosphate; Fumarate; (S)-Malate; Citrate; Acetoacetate; CO; Potassium cation; Nitrate; Hydrogen; Nickel; Magnesium cation; Ubiquinone; Nitric oxide; L-Noradrenaline; Nitrogen; L-Adrenaline; Menaquinone; L-Fucose; Trimethylamine N-oxide; Bacitracin; Tetrathionate; (3R)-3-Hydroxydodecanoyl-[acyl-carrier protein]; 2-Demethylmenaquinone; Fe-enterobactin; Vancomycin; Lead; Polymyxin B; N-(3-(S)-Hydroxybutyryl)homoserine lactone; 3-Hydroxy-palmitic acid methyl ester; Ramoplanin A2; Colistin sulfate; Fe3+; AI-2; 3',5'-Cyclic diGMP; CAI-1; 12-Methyltetradecanoic acid; cis-11-Methyl-2-dodecenoic acid; AIP-1; CSP; AIP-2; AIP-3; AIP-4; AgrD1 peptide

The pathway described above: Two-component system - Andreesenella formicacetica
KEGG pathway cfm02020
Class: Environmental Information Processing > Signal transduction

Two-component signal transduction systems enable bacteria to sense, respond, and adapt to changes in their environment or in their intracellular state. Each two-component system consists of a sensor protein-histidine kinase (HK) and a response regulator (RR). In the prototypical two-component pathway, the sensor HK phosphorylates its own conserved His residue in response to a signal(s) in the environment. Subsequently, the phosphoryl group of HK is transferred onto a specific Asp residue on the RR. The activated RR can then effect changes in cellular physiology, often by regulating gene expression. Two-component pathways thus often enable cells to sense and respond to stimuli by inducing changes in transcription.

[Modules complete in this genome]
Vancomycin resistance, D-Ala-D-Ser type (M00652)

[Related pathways]
Oxidative phosphorylation; Peptidoglycan biosynthesis; Nitrogen metabolism; Bacterial chemotaxis; Flagellar assembly; Bacterial secretion system
